A KEGG organism pathway
Organism: Kytococcus sedentarius (Prokaryotes > Bacteria > Actinomycetota > Kytococcus)
Projected from a reference pathway through KEGG orthologs, so not all of it need apply to this organism.

Reactions
- Pyridoxine phosphate => Pyridoxal phosphate. Pyridoxine phosphate + Oxygen <=> Hydrogen peroxide + Pyridoxal phosphate (R00278, EC 1.4.3.5). Catalysed by pyridoxamine 5'-phosphate oxidase: Ksed_05820, Ksed_24050.
- D-Ribose 5-phosphate + D-Glyceraldehyde 3-phosphate + L-Glutamine => Pyridoxal phosphate. D-Ribose 5-phosphate + D-Glyceraldehyde 3-phosphate + L-Glutamine <=> Pyridoxal phosphate + L-Glutamate + 3 H2O + Orthophosphate (R10089, EC 4.3.3.6). Catalysed by pyridoxal 5'-phosphate synthase pdxS subunit: Ksed_15370; pyridoxal 5'-phosphate synthase pdxT subunit: Ksed_15360.
- O-Phospho-4-hydroxy-L-threonine => 4-Hydroxy-L-threonine. O-Phospho-4-hydroxy-L-threonine + H2O <=> 4-Hydroxy-L-threonine + Orthophosphate (R05086, EC 4.2.3.1). Catalysed by threonine synthase: Ksed_14820.
- Pyridoxine <=> Pyridoxal. Pyridoxine + Oxygen <=> Pyridoxal + Hydrogen peroxide (R01711, EC 1.4.3.5). Catalysed by pyridoxamine 5'-phosphate oxidase: Ksed_05820, Ksed_24050.
- Pyridoxamine phosphate => Pyridoxal phosphate. Pyridoxamine phosphate + H2O + Oxygen <=> Pyridoxal phosphate + Ammonia + Hydrogen peroxide (R00277, EC 1.4.3.5). Catalysed by pyridoxamine 5'-phosphate oxidase: Ksed_05820, Ksed_24050.
- Pyridoxamine <=> Pyridoxal. Pyridoxamine + H2O + Oxygen <=> Pyridoxal + Ammonia + Hydrogen peroxide (R01710, EC 1.4.3.5). Catalysed by pyridoxamine 5'-phosphate oxidase: Ksed_05820, Ksed_24050.

Compounds on the reference map, across all species
Pyridoxal phosphate; L-Glutamine; D-Ribose 5-phosphate; D-Glyceraldehyde 3-phosphate; Succinate semialdehyde; Pyridoxal; Glycolaldehyde; D-Erythrose 4-phosphate; Pyridoxine; Pyridoxamine; Pyridoxine phosphate; Pyridoxamine phosphate; 4-Pyridoxate; 4-Pyridoxolactone; 2-(Acetamidomethylene)succinate; 3-Hydroxy-2-methylpyridine-5-carboxylate; 4-Phospho-D-erythronate; 2-(Hydroxymethyl)-4-oxobutanoate; 3-Hydroxy-2-methylpyridine-4,5-dicarboxylate; 2-(Hydroxymethyl)-3-(acetamidomethylene)succinate; 3-Hydroxy-4-hydroxymethyl-2-methylpyridine-5-carboxylate; 2-Methyl-3-hydroxy-5-formylpyridine-4-carboxylate; Isopyridoxal; 5-Pyridoxolactone; 2-Oxo-3-hydroxy-4-phosphobutanoate; O-Phospho-4-hydroxy-L-threonine; 4-Hydroxy-L-threonine; 2-Amino-3-oxo-4-phosphonooxybutyrate; 3-Amino-2-oxopropyl phosphate

Name of this pathway: Vitamin B6 metabolism - Kytococcus sedentarius
KEGG pathway kse00750
Class: Metabolism > Metabolism of cofactors and vitamins

Modules complete in this genome
- Pyridoxal phosphate biosynthesis, R5P + glyceraldehyde-3P + glutamine => pyridoxal-P (M00916)

Related pathways
- Glycolysis / Gluconeogenesis; Pentose phosphate pathway; Glyoxylate and dicarboxylate metabolism; Butanoate metabolism; Thiamine metabolism
